# Glycine, serine and threonine metabolism - Colletotrichum fioriniae
KEGG pathway cfj00260
Organism: Colletotrichum fioriniae (Eukaryotes > Fungi > Ascomycetes > Sordariomycetes)
Genes are placed on KEGG's reference pathway by orthology. The organism may not use every step.
Class: Metabolism > Amino acid metabolism

Serine is derived from 3-phospho-D-glycerate, an intermediate of glycolysis, and glycine is derived from serine. Threonine is an essential amino acid, which animals cannot synthesize. In bacteria and plants, threonine is derived from aspartate.

Threonine biosynthesis, aspartate => homoserine => threonine (module M00018, complete in this genome)
(1) L-Aspartate => 4-Phospho-L-aspartate. ATP + L-Aspartate <=> ADP + 4-Phospho-L-aspartate (R00480, EC 2.7.2.4). Catalysed by aspartate kinase: CFIO01_01180, CFIO01_07582.
(2) 4-Phospho-L-aspartate => L-Aspartate 4-semialdehyde. L-Aspartate 4-semialdehyde + Orthophosphate + NADP+ <=> 4-Phospho-L-aspartate + NADPH + H+ (R02291, EC 1.2.1.11). Catalysed by aspartate-semialdehyde dehydrogenase: CFIO01_09398.
(3) L-Aspartate 4-semialdehyde <=> L-Homoserine. L-Homoserine + NAD+ <=> L-Aspartate 4-semialdehyde + NADH + H+ (R01773, EC 1.1.1.3). Catalysed by homoserine dehydrogenase: CFIO01_10910. Alternatively: L-Homoserine + NADP+ <=> L-Aspartate 4-semialdehyde + NADPH + H+ (R01775, EC 1.1.1.3). Catalysed by homoserine dehydrogenase: CFIO01_10910.
(4) L-Homoserine => O-Phospho-L-homoserine. ATP + L-Homoserine <=> ADP + O-Phospho-L-homoserine (R01771, EC 2.7.1.39). Catalysed by homoserine kinase: CFIO01_11509.
(5) O-Phospho-L-homoserine => L-Threonine. O-Phospho-L-homoserine + H2O <=> L-Threonine + Orthophosphate (R01466, EC 4.2.3.1). Catalysed by threonine synthase: CFIO01_12725.

Serine biosynthesis, glycerate-3P => serine (module M00020, complete in this genome)
(1) 3-Phospho-D-glycerate <=> 3-Phosphonooxypyruvate. 3-Phospho-D-glycerate + NAD+ <=> 3-Phosphonooxypyruvate + NADH + H+ (R01513, EC 1.1.1.95). Catalysed by D-3-phosphoglycerate dehydrogenase / 2-oxoglutarate reductase: CFIO01_06349, CFIO01_06910.
(2) 3-Phosphonooxypyruvate <=> O-Phospho-L-serine. O-Phospho-L-serine + 2-Oxoglutarate <=> 3-Phosphonooxypyruvate + L-Glutamate (R04173, EC 2.6.1.52). Catalysed by phosphoserine aminotransferase: CFIO01_02462.
(3) O-Phospho-L-serine => L-Serine. O-Phospho-L-serine + H2O <=> L-Serine + Orthophosphate (R00582, EC 3.1.3.3). Catalysed by phosphoserine phosphatase: CFIO01_10556.

Glycine cleavage system (module M00621, complete in this genome)
(1) Glycine + Lipoylprotein <=> [Protein]-S8-aminomethyldihydrolipoyllysine + CO2 (R03425, EC 1.4.4.2). Catalysed by glycine cleavage system P protein (glycine dehydrogenase): CFIO01_01520.
(2) [Protein]-S8-aminomethyldihydrolipoyllysine + Tetrahydrofolate <=> Dihydrolipoylprotein + 5,10-Methylenetetrahydrofolate + Ammonia (R04125, EC 2.1.2.10). Catalysed by glycine cleavage system T protein (aminomethyltransferase): CFIO01_12756.
(3) Dihydrolipoylprotein => Lipoylprotein. Dihydrolipoylprotein + NAD+ <=> Lipoylprotein + NADH + H+ (R03815, EC 1.8.1.4). Catalysed by dihydrolipoyl dehydrogenase: CFIO01_08096.
(4) From the substrate of step 2: Glycine + Tetrahydrofolate => Ammonia + 5,10-Methylenetetrahydrofolate. Glycine + Tetrahydrofolate + NAD+ <=> 5,10-Methylenetetrahydrofolate + Ammonia + CO2 + NADH + H+ (R01221, EC 1.4.1.27). Catalysed by glycine cleavage system P protein (glycine dehydrogenase): CFIO01_01520; dihydrolipoyl dehydrogenase: CFIO01_08096; glycine cleavage system T protein (aminomethyltransferase): CFIO01_12756; glycine cleavage system H protein: CFIO01_09538.

Cysteine biosynthesis, homocysteine + serine => cysteine (module M00338, complete in this genome)
(1) L-Serine + L-Homocysteine => L-Cystathionine. L-Serine + L-Homocysteine <=> L-Cystathionine + H2O (R01290, EC 4.2.1.22). Catalysed by cystathionine beta-synthase: CFIO01_02868.
(2) L-Cystathionine <=> L-Cysteine. L-Cystathionine + H2O <=> L-Cysteine + Ammonia + 2-Oxobutanoate (R01001, EC 4.4.1.1). Catalysed by cystathionine gamma-lyase: CFIO01_11779.

Betaine degradation, bacteria, betaine => pyruvate (module M00975, partly present)
(1) Betaine => N,N-Dimethylglycine. Reaction R13016. No gene is listed for this step.
(2) N,N-Dimethylglycine => Sarcosine. N,N-Dimethylglycine + Tetrahydrofolate + Oxygen <=> Sarcosine + 5,10-Methylenetetrahydrofolate + Hydrogen peroxide (R01564, EC 1.5.3.10). Catalysed by dimethylglycine oxidase: CFIO01_00388.
(3) Sarcosine => Glycine. Sarcosine + H2O + Oxygen <=> Glycine + Formaldehyde + Hydrogen peroxide (R00610, EC 1.5.3.1). Catalysed by sarcosine oxidase / L-pipecolate oxidase: CFIO01_00379, CFIO01_04831, CFIO01_05030, CFIO01_07947, CFIO01_08111, CFIO01_08730, CFIO01_08734, CFIO01_11622, CFIO01_11894.
(4) Glycine <=> L-Serine. 5,10-Methylenetetrahydrofolate + Glycine + H2O <=> Tetrahydrofolate + L-Serine (R00945, EC 2.1.2.1). Catalysed by glycine hydroxymethyltransferase: CFIO01_04239, CFIO01_07053.
(5) L-Serine => Pyruvate. L-Serine <=> Pyruvate + Ammonia (R00220, EC 4.3.1.17, 4.3.1.19). Catalysed by threonine dehydratase: CFIO01_02007, CFIO01_05764, CFIO01_09706; L-serine/L-threonine ammonia-lyase: CFIO01_10533.

Further reactions
  Betaine aldehyde => Betaine. Betaine aldehyde + NAD+ + H2O <=> Betaine + NADH + 2 H+ (R02565, EC 1.2.1.8). Catalysed by betaine-aldehyde dehydrogenase: CFIO01_04399.
  Betaine aldehyde => Betaine. Betaine aldehyde + NADP+ + H2O <=> Betaine + NADPH + 2 H+ (R02566, EC 1.2.1.8). Catalysed by betaine-aldehyde dehydrogenase: CFIO01_04399.
  L-Threonine <=> Glycine. L-Threonine <=> Glycine + Acetaldehyde (R00751, EC 4.1.2.48). Catalysed by threonine aldolase: CFIO01_01419, CFIO01_04153, CFIO01_11914.
  Glycine => Glyoxylate. Glycine + H2O + Oxygen <=> Glyoxylate + Ammonia + Hydrogen peroxide (R00366, EC 1.4.3.3). Catalysed by D-amino-acid oxidase: CFIO01_08378, CFIO01_08563, CFIO01_11282, CFIO01_12986.
  Aminoacetone => Methylglyoxal. Aminoacetone + H2O + Oxygen <=> Methylglyoxal + Ammonia + Hydrogen peroxide (R02529, EC 1.4.3.21, 1.4.3.4). Catalysed by monoamine oxidase: CFIO01_04670, CFIO01_07704; primary-amine oxidase: CFIO01_00373, CFIO01_00821, CFIO01_01534, CFIO01_01780, CFIO01_01924, CFIO01_02243, CFIO01_05627, CFIO01_08053, CFIO01_08408, CFIO01_08978.
  Glycine <=> Glyoxylate. Glycine + 2-Oxoglutarate <=> Glyoxylate + L-Glutamate (R00372, EC 2.6.1.44). Catalysed by alanine-glyoxylate transaminase / serine-glyoxylate transaminase / serine-pyruvate transaminase: CFIO01_06565.
  Glycine => 5-Aminolevulinate. Succinyl-CoA + Glycine <=> 5-Aminolevulinate + CoA + CO2 (R00830, EC 2.3.1.37). Catalysed by 5-aminolevulinate synthase: CFIO01_10599.
  Glycine <=> L-Allothreonine. L-Allothreonine <=> Glycine + Acetaldehyde (R06171, EC 4.1.2.48). Catalysed by threonine aldolase: CFIO01_01419, CFIO01_04153, CFIO01_11914.
  L-Allothreonine => L-2-Amino-3-oxobutanoic acid. L-Allothreonine + NADP+ <=> L-2-Amino-3-oxobutanoic acid + NADPH + H+ (R10851, EC 1.1.1.381). Catalysed by 3-hydroxy acid dehydrogenase / malonic semialdehyde reductase: CFIO01_00499, CFIO01_07728.
  L-Threonine => 2-Oxobutanoate. L-Threonine <=> 2-Oxobutanoate + Ammonia (R00996, EC 4.3.1.19). Catalysed by threonine dehydratase: CFIO01_02007, CFIO01_05764, CFIO01_09706; L-serine/L-threonine ammonia-lyase: CFIO01_10533.
  L-Serine <=> Hydroxypyruvate. L-Serine + Pyruvate <=> Hydroxypyruvate + L-Alanine (R00585, EC 2.6.1.51). Catalysed by alanine-glyoxylate transaminase / serine-glyoxylate transaminase / serine-pyruvate transaminase: CFIO01_06565.
  L-Serine <=> Glycine. L-Serine + Glyoxylate <=> Hydroxypyruvate + Glycine (R00588, EC 2.6.1.45). Catalysed by alanine-glyoxylate transaminase / serine-glyoxylate transaminase / serine-pyruvate transaminase: CFIO01_06565.
  D-Serine <=> Pyruvate. D-Serine <=> Pyruvate + Ammonia (R00221, EC 4.3.1.18). Catalysed by D-serine ammonia-lyase: CFIO01_00084, CFIO01_05050.
  L-Serine => L-Cysteine. L-Serine + Hydrogen sulfide <=> L-Cysteine + H2O (R00891, EC 4.2.1.22). Catalysed by cystathionine beta-synthase: CFIO01_02868.
  L-Serine => Phosphatidylserine. CDP-diacylglycerol + L-Serine <=> CMP + Phosphatidylserine (R01800, EC 2.7.8.8). Catalysed by CDP-diacylglycerol---serine O-phosphatidyltransferase: CFIO01_08082.
  L-Serine => L-Tryptophan. L-Serine + Indoleglycerol phosphate <=> L-Tryptophan + D-Glyceraldehyde 3-phosphate + H2O (R02722, EC 4.2.1.20). Catalysed by tryptophan synthase: CFIO01_00702.
  D-Glycerate => 3-Phospho-D-glycerate. ATP + D-Glycerate <=> ADP + 3-Phospho-D-glycerate (R01514, EC 2.7.1.31). Catalysed by D-glycerate 3-kinase: CFIO01_00496, CFIO01_06413.
  D-Glycerate => 2-Phospho-D-glycerate. D-Glycerate + ATP <=> 2-Phospho-D-glycerate + ADP (R08572, EC 2.7.1.165). Catalysed by glycerate 2-kinase: CFIO01_05987.
  2-Phospho-D-glycerate <=> 3-Phospho-D-glycerate (R01518, EC 5.4.2.12). Catalysed by 2,3-bisphosphoglycerate-independent phosphoglycerate mutase: CFIO01_07508.

Compounds on the reference map, across all species
CO2; Ammonia; Pyruvate; Glycine; Glyoxylate; L-Aspartate; L-Serine; L-Tryptophan; L-Cysteine; Tetrahydrofolate; 2-Oxobutanoate; Choline; 5,10-Methylenetetrahydrofolate; Hydroxypyruvate; L-Threonine; 3-Phospho-D-glycerate; Sarcosine; D-Glycerate; L-Homoserine; Creatine; 5-Aminolevulinate; L-Aspartate 4-semialdehyde; Methylglyoxal; Betaine aldehyde; Guanidinoacetate; 2-Phospho-D-glycerate; Betaine; D-Serine; 1,3-Diaminopropane; O-Phospho-L-serine; N,N-Dimethylglycine; O-Phospho-L-homoserine; [Protein]-S8-aminomethyldihydrolipoyllysine; Aminoacetone; Lipoylprotein; L-Cystathionine; Phosphatidylserine; Dihydrolipoylprotein; 4-Phospho-L-aspartate; (R)-1-Aminopropan-2-ol; 3-Phosphonooxypyruvate; L-2,4-Diaminobutanoate; L-2-Amino-3-oxobutanoic acid; L-Allothreonine; Ectoine; N(gamma)-Acetyldiaminobutyrate; 5-Hydroxyectoine; N(alpha)-Acetyl-L-2,4-diaminobutyrate

Modules complete in this genome
  Serine biosynthesis, glycerate-3P => serine (M00020)
  Cysteine biosynthesis, homocysteine + serine => cysteine (M00338)
  Threonine biosynthesis, aspartate => homoserine => threonine (M00018)
  Glycine cleavage system (M00621)

Related pathways
  Glycolysis / Gluconeogenesis; Citrate cycle (TCA cycle); Purine metabolism; Alanine, aspartate and glutamate metabolism; Cysteine and methionine metabolism; Valine, leucine and isoleucine biosynthesis; Lysine biosynthesis; Arginine and proline metabolism; Cyanoamino acid metabolism; D-Amino acid metabolism; Glycerophospholipid metabolism; Sphingolipid metabolism; Pyruvate metabolism; Glyoxylate and dicarboxylate metabolism; Propanoate metabolism; Methane metabolism; Porphyrin metabolism; Sulfur metabolism
